Phenylalanine metabolism - Xylanimonas allomyrinae
KEGG pathway xyl00360
Organism: Xylanimonas allomyrinae (Prokaryotes > Bacteria > Actinomycetota > Xylanimonas)
Genes are placed on KEGG's reference pathway by orthology. The organism may not use every step.
Only part of this genome's gene assignments is listed here.
Class: Metabolism > Amino acid metabolism

Phenylacetate degradation, phenylaxetate => acetyl-CoA/succinyl-CoA (module M00878, partly present):
1) Phenylacetic acid => Phenylacetyl-CoA. ATP + Phenylacetic acid + CoA <=> AMP + Diphosphate + Phenylacetyl-CoA (R02539, EC 6.2.1.30). Catalysed by phenylacetate-CoA ligase: ET495_16965.
2) Phenylacetyl-CoA => 2-(1,2-Epoxy-1,2-dihydrophenyl)acetyl-CoA. Phenylacetyl-CoA + Oxygen + NADPH + H+ <=> 2-(1,2-Epoxy-1,2-dihydrophenyl)acetyl-CoA + H2O + NADP+ (R09838, EC 1.14.13.149). Catalysed by ring-1,2-phenylacetyl-CoA epoxidase subunit PaaA: ET495_16975; ring-1,2-phenylacetyl-CoA epoxidase subunit PaaB: ET495_16980; ring-1,2-phenylacetyl-CoA epoxidase subunit PaaC: paaI (ET495_16985); ring-1,2-phenylacetyl-CoA epoxidase subunit PaaD: paaJ (ET495_16990); ring-1,2-phenylacetyl-CoA epoxidase subunit PaaE: paaK (ET495_16995).
3) 2-(1,2-Epoxy-1,2-dihydrophenyl)acetyl-CoA => 2-Oxepin-2(3H)-ylideneacetyl-CoA. Reaction R09837.
4) 2-Oxepin-2(3H)-ylideneacetyl-CoA => 3-Oxo-5,6-dehydrosuberyl-CoA semialdehyde. 2-Oxepin-2(3H)-ylideneacetyl-CoA + H2O <=> 3-Oxo-5,6-dehydrosuberyl-CoA semialdehyde (R09836, EC 3.3.2.12). Catalysed by oxepin-CoA hydrolase / 3-oxo-5,6-dehydrosuberyl-CoA semialdehyde dehydrogenase: paaZ (ET495_16955).
5) 3-Oxo-5,6-dehydrosuberyl-CoA semialdehyde => 3-Oxo-5,6-dehydrosuberyl-CoA. 3-Oxo-5,6-dehydrosuberyl-CoA semialdehyde + NADP+ + H2O <=> 3-Oxo-5,6-dehydrosuberyl-CoA + NADPH + H+ (R09820, EC 1.2.1.91). Catalysed by oxepin-CoA hydrolase / 3-oxo-5,6-dehydrosuberyl-CoA semialdehyde dehydrogenase: paaZ.
6) 3-Oxo-5,6-dehydrosuberyl-CoA => 5-Carboxy-2-pentenoyl-CoA. Reaction R09839.
7) 5-Carboxy-2-pentenoyl-CoA => (3S)-3-Hydroxyadipyl-CoA. Reaction R06942.
8) (3S)-3-Hydroxyadipyl-CoA => 3-Oxoadipyl-CoA. (3S)-3-Hydroxyadipyl-CoA + NAD+ <=> 3-Oxoadipyl-CoA + NADH + H+ (R06941, EC 1.1.1.157). Catalysed by 3-hydroxybutyryl-CoA dehydrogenase: ET495_16945.
9) 3-Oxoadipyl-CoA => Succinyl-CoA. Reaction R00829.

Further reactions:
- trans-Cinnamate => cis-3-(3-Carboxyethenyl)-3,5-cyclohexadiene-1,2-diol. trans-Cinnamate + Oxygen + NADH + H+ <=> cis-3-(3-Carboxyethenyl)-3,5-cyclohexadiene-1,2-diol + NAD+ (R06783, EC 1.14.12.19). Catalysed by 3-phenylpropionate/trans-cinnamate dioxygenase ferredoxin reductase component: ET495_11225.
- 2-Hydroxy-2,4-pentadienoate => 4-Hydroxy-2-oxopentanoate. 2-Hydroxy-2,4-pentadienoate + H2O <=> 4-Hydroxy-2-oxopentanoate (R02601, EC 4.2.1.80). Catalysed by 2-keto-4-pentenoate hydratase: ET495_01745.
- Acetaldehyde <=> Acetyl-CoA. Acetaldehyde + CoA + NAD+ <=> Acetyl-CoA + NADH + H+ (R00228, EC 1.2.1.10). Catalysed by acetaldehyde dehydrogenase: ET495_01750.
- Phenylpropanoate => cis-3-(Carboxy-ethyl)-3,5-cyclo-hexadiene-1,2-diol. Phenylpropanoate + Oxygen + NADH + H+ <=> cis-3-(Carboxy-ethyl)-3,5-cyclo-hexadiene-1,2-diol + NAD+ (R06782, EC 1.14.12.19). Catalysed by 3-phenylpropionate/trans-cinnamate dioxygenase ferredoxin reductase component: ET495_11225.
- Phenylacetyl-CoA => Phenylacetic acid. Phenylacetyl-CoA + H2O <=> Phenylacetic acid + CoA (R09840, EC 3.1.2.-). Catalysed by acyl-CoA thioesterase: paaI (ET495_16970).
- Phenylpyruvate <=> L-Phenylalanine. L-Phenylalanine + 2-Oxoglutarate <=> Phenylpyruvate + L-Glutamate (R00694, EC 2.6.1.9). Catalysed by histidinol-phosphate aminotransferase: hisC (ET495_12140).
- 2-Phenylacetamide => Phenylacetic acid. 2-Phenylacetamide + H2O <=> Phenylacetic acid + Ammonia (R02540, EC 3.5.1.4). Catalysed by amidase: ET495_11605.
- L-Phenylalanine => 2-Phenylacetamide. L-Phenylalanine + Oxygen <=> 2-Phenylacetamide + CO2 (R00698, EC 1.11.1.21). Catalysed by catalase-peroxidase: katG (ET495_12630).
- Phenethylamine <=> Phenylacetaldehyde. Phenethylamine + Oxygen + H2O <=> Phenylacetaldehyde + Ammonia + Hydrogen peroxide (R02613, EC 1.4.3.21). Catalysed by primary-amine oxidase: ET495_09640.
- Phenylethyl alcohol <=> Phenylacetaldehyde. Phenylethyl alcohol + NAD+ <=> Phenylacetaldehyde + NADH + H+ (R02611, EC 1.1.1.90). Catalysed by aryl-alcohol dehydrogenase: ET495_11915.
